Monobactam biosynthesis - Shouchella clausii
KEGG pathway bcl00261
Organism: Shouchella clausii (Prokaryotes > Bacteria > Bacilli > Shouchella)
The steps and any description are KEGG's general ones. This genome's genes are matched to them by orthology.
Class: Metabolism > Biosynthesis of other secondary metabolites

Monobactams are beta-lactam antibiotics containing a monocyclic beta-lactam nucleus, which is structurally different from penicillin and cephalosporin core structures with another fused ring. This diagram shows biosynthesis of nocardicin A, a naturally occurring monobactam, via the pentapeptide formed by condensation of L-4-hydroxyphenylglycine (L-pHPG), L-arginine and L-serine. Other naturally occurring monobactams are also shown but the biosynthetic pathway is not yet fully characterized. Sulfazecin and other 3-aminomonobactamic acid derivatives are derived from serine or threonine, and tabtoxinine-beta-lactam is a phytotoxin. Aztreonam, a synthetic monobactam originally isolated as SQ 26,180 from Chromobacterium violaceum, is the first clinically used monobactam.

Reactions:
  L-Aspartate => 4-Phospho-L-aspartate. ATP + L-Aspartate <=> ADP + 4-Phospho-L-aspartate (R00480, EC 2.7.2.4). Catalysed by aspartate kinase: ABC1763, dapG (ABC2215).
  Sulfate => Adenylyl sulfate. ATP + Sulfate <=> Diphosphate + Adenylyl sulfate (R00529, EC 2.7.7.4). Catalysed by sulfate adenylyltransferase: sat (ABC0612).
  Pyruvate + L-Aspartate 4-semialdehyde => (2S,4S)-4-Hydroxy-2,3,4,5-tetrahydrodipicolinate. L-Aspartate 4-semialdehyde + Pyruvate <=> (2S,4S)-4-Hydroxy-2,3,4,5-tetrahydrodipicolinate + H2O (R10147, EC 4.3.3.7). Catalysed by 4-hydroxy-tetrahydrodipicolinate synthase: ABC0222, ABC2030, dapA (ABC2214), ABC3015.
  (2S,4S)-4-Hydroxy-2,3,4,5-tetrahydrodipicolinate => 2,3,4,5-Tetrahydrodipicolinate. 2,3,4,5-Tetrahydrodipicolinate + NAD+ + H2O <=> (2S,4S)-4-Hydroxy-2,3,4,5-tetrahydrodipicolinate + NADH + H+ (R04198, EC 1.17.1.8). Catalysed by 4-hydroxy-tetrahydrodipicolinate reductase: dapB (ABC1916).
  (2S,4S)-4-Hydroxy-2,3,4,5-tetrahydrodipicolinate => 2,3,4,5-Tetrahydrodipicolinate. 2,3,4,5-Tetrahydrodipicolinate + NADP+ + H2O <=> (2S,4S)-4-Hydroxy-2,3,4,5-tetrahydrodipicolinate + NADPH + H+ (R04199, EC 1.17.1.8). Catalysed by 4-hydroxy-tetrahydrodipicolinate reductase: dapB.

Other genes on the map:
  asd (ABC2216): aspartate-semialdehyde dehydrogenase [K00133; EC 1.2.1.11]

Compounds on the reference map, across all species:
S-Adenosyl-L-methionine; Pyruvate; L-Aspartate; Sulfate; L-Arginine; L-Serine; L-Tyrosine; L-Threonine; Adenylyl sulfate; L-Aspartate 4-semialdehyde; Isonocardicin A; 3-(4-Hydroxyphenyl)pyruvate; Nocardicin E; Nocardicin A; 4-Phospho-L-aspartate; (S)-4-Hydroxymandelate; 4-Hydroxyphenylglyoxylate; 2,3,4,5-Tetrahydrodipicolinate; N-Acetyl-L-2-amino-6-oxopimelate; L-4-Hydroxyphenylglycine; SQ 26180; Nocardicin C; Isonocardicin C; Nocardicin G; (2S,4S)-4-Hydroxy-2,3,4,5-tetrahydrodipicolinate; C20911; C20912; C20913; C20914; C20915; C20916; Tabtoxin; Tabtoxinine-beta-lactam; Isotabtoxin; Tabtoxinine-delta-lactam; N1-Acetyl-tabtoxinine-beta-lactam; Sulfazecin; MM 42842; 3alpha-Hydroxy-3-aminoacylmonobactamic acid

Related pathways:
  Alanine, aspartate and glutamate metabolism; Glycine, serine and threonine metabolism; Lysine biosynthesis; Phenylalanine, tyrosine and tryptophan biosynthesis
